16S rRNA modification in Ligilactobacillus salivarius

Genome GCF_900094615.1 (Bacilli); 11 of 16 orthologous groups present.

- RsmA, 16S rRNA A1518 and A1519 N6-dimethyltransferase RsmA/KsgA/DIM1 (COG0030; EC 2.1.1.182): BQ1177_RS05485 (WP_081511687.1, 296 aa)
  adenosine(1518)/adenosine(1519) in 16S rRNA + 4 S-adenosyl-L-methionine = N(6)-dimethyladenosine(1518)/N(6)-dimethyladenosine(1519) in 16S rRNA + 4 S-adenosyl-L-homocysteine + 4 H(+)
- RsmB, 16S rRNA C967 or C1407 C5-methylase, RsmB/RsmF family (COG0144; EC 2.1.1.176): BQ1177_RS00450 (WP_081512333.1, 456 aa), BQ1177_RS07580 (WP_003701751.1, 445 aa)
  cytidine(967) in 16S rRNA + S-adenosyl-L-methionine = 5-methylcytidine(967) in 16S rRNA + S-adenosyl-L-homocysteine + H(+)
- RsmC, 16S rRNA G1207 or 23S rRNA G1835 methylase RsmC/RlmG (COG2813; EC 2.1.1.172;EC 2.1.1.174): BQ1177_RS01545 (WP_003700669.1, 203 aa)
  guanosine(1207) in 16S rRNA + S-adenosyl-L-methionine = N(2)-methylguanosine(1207) in 16S rRNA + S-adenosyl-L-homocysteine + H(+); guanosine(1835) in 23S rRNA + S-adenosyl-L-methionine = N(2)-methylguanosine(1835) in 23S rRNA + S-adenosyl-L-homocysteine + H(+)
- RsmD, 16S rRNA G966 N2-methylase RsmD (COG0742; EC 2.1.1.171): BQ1177_RS07810 (WP_014568320.1, 186 aa)
  guanosine(966) in 16S rRNA + S-adenosyl-L-methionine = N(2)-methylguanosine(966) in 16S rRNA + S-adenosyl-L-homocysteine + H(+)
- RsmE, 16S rRNA U1498 N3-methylase RsmE (COG1385; EC 2.1.1.193): BQ1177_RS08270 (WP_087118674.1, 243 aa)
  uridine(1498) in 16S rRNA + S-adenosyl-L-methionine = N(3)-methyluridine(1498) in 16S rRNA + S-adenosyl-L-homocysteine + H(+)
- RsmG, 16S rRNA G527 N7-methylase RsmG (COG0357; EC 2.1.1.170): BQ1177_RS03420 (WP_044005487.1, 241 aa)
  guanosine(527) in 16S rRNA + S-adenosyl-L-methionine = N(7)-methylguanosine(527) in 16S rRNA + S-adenosyl-L-homocysteine
- RmsH, 16S rRNA C1402 N4-methylase RsmH (COG0275; EC 2.1.1.199): BQ1177_RS00735 (WP_003707544.1, 314 aa)
  cytidine(1402) in 16S rRNA + S-adenosyl-L-methionine = N(4)-methylcytidine(1402) in 16S rRNA + S-adenosyl-L-homocysteine + H(+)
- RsmI, 16S rRNA C1402 (ribose-2'-O) methylase RsmI (COG0313; EC 2.1.1.198): BQ1177_RS01495 (WP_003700659.1, 293 aa)
  cytidine(1402) in 16S rRNA + S-adenosyl-L-methionine = 2'-O-methylcytidine(1402) in 16S rRNA + S-adenosyl-L-homocysteine + H(+)
- RimM, 16S rRNA maturation factor RimM (COG0806): BQ1177_RS07670 (WP_003699991.1, 168 aa)
- RsuA, 16S rRNA U516 or 23S rRNA U2605 pseudouridylate synthase RsuA (COG1187; EC 5.4.99.19): BQ1177_RS00180 (WP_003700309.1, 242 aa), BQ1177_RS06740 (WP_041823010.1, 238 aa)
  uridine(516) in 16S rRNA = pseudouridine(516) in 16S rRNA
- YbeY, 16S rRNA maturation RNase YbeY (COG0319): BQ1177_RS08680 (WP_069469265.1, 159 aa)
Not found in this genome: IMP4 (COG2136), Nop10 (COG2260), Tsr3 (COG2042), GAR1 (COG3277), RlmE (COG0293)
